Organism: Microvenator marinus V1718, genome GCF_007993755.1 (Myxococcota); 5 of 10 orthologous groups of one pathway present.

- ThrA, Homoserine dehydrogenase (COG0460; EC 1.1.1.3): FRD01_RS13170 (WP_146960345.1, 821 aa)
- MetC, Cystathionine gamma-synthase (COG0626; EC 2.5.1.48): FRD01_RS06405 (WP_146958563.1, 380 aa), FRD01_RS21680 (WP_146963027.1, 389 aa)
- MetH1, Methionine synthase I (cobalamin-dependent), methyltransferase domain (COG0646; EC 2.1.1.13): FRD01_RS07740 (WP_146958820.1, 641 aa), FRD01_RS17875 (WP_146962063.1, 1214 aa)
- MetH2, Methionine synthase I, cobalamin-binding domain (COG1410; EC 2.1.1.13): FRD01_RS17875 (WP_146962063.1, 1214 aa)
- MetK, S-adenosylmethionine synthetase (COG0192; EC 2.5.1.6): FRD01_RS10835 (WP_146959506.1, 386 aa)
Not found in this genome: MetA (COG1897), MET2 (COG2021), MET17 (COG2873), MetE (COG0620), MetK2 (COG1812)

Pathway or system: Methionine biosynthesis.
